Organism: Canis familiaris

Inferred computationally, by protein orthology, from the curated human pathway; names of forms and residue numbers follow that pathway's proteins.

Steps, following the curated links (steps without a link are placed after those that make their inputs):

Step 1. I(1,4,5)P3 is phosphorylated to I(1,3,4,5)P4 by IPMK in the nucleus
Reaction: ATP + IP3 => I(1,3,4,5)P4 + ADP + H+
Takes place in: nucleoplasm
Catalysed by: IPMK, inositol-1,4,5-trisphosphate 3-kinase activity (EC 2.7.1.127)
Where:
  IP3 = 1D-myo-inositol 1,4,5-trisphosphate(6-)
  I(1,3,4,5)P4 = 1D-myo-inositol 1,3,4,5-tetrakisphosphate(8-)
Evidence (PubMed): 16293229, 12027805, 12223481
Follows, from another pathway: I(1,4,5)P3 transports from the cytosol to the nucleus
Next: step 2

Step 2. I(1,3,4,5)P4 is phosphorylated to I(1,3,4,5,6)P5 by IPMK in the nucleus
Reaction: I(1,3,4,5)P4 + ATP => I(1,3,4,5,6)P5 + ADP
Takes place in: nucleoplasm
Catalysed by: IPMK, inositol-1,3,4,5-tetrakisphosphate 6-kinase activity (EC 2.7.1.151)
Where:
  I(1,3,4,5,6)P5 = myo-inositol 1,3,4,5,6-pentakisphosphate(10-)
Evidence (PubMed): 16293229, 12027805
Follows, from another pathway: I(1,3,4,5)P4 transports from the cytosol to the nucleus
Next: step 8, step 5
Leads on, in another pathway, to: I(1,3,4,5,6)P5 transports from the nucleus to the cytosol

Step 3. I(1,4,5,6)P4 is phosphorylated to I(1,3,4,5,6)P5 by IPMK in the nucleus
Reaction: ATP + I(1,4,5,6)P4 => I(1,3,4,5,6)P5 + ADP + H+
Takes place in: nucleoplasm
Catalysed by: IPMK, inositol-1,4,5,6-tetrakisphosphate 3-kinase activity (EC 2.7.1.151)
Where:
  I(1,4,5,6)P4 = 1D-myo-inositol 1,4,5,6-tetrakisphosphate(8-)
Evidence (PubMed): 16293229, 12027805
Next: step 8, step 5
Leads on, in another pathway, to: I(1,3,4,5,6)P5 transports from the nucleus to the cytosol

Step 4. I(1,3,4,6)P4 is phosphorylated to I(1,3,4,5,6)P5 by IPMK in the nucleus
Reaction: ATP + I(1,3,4,6)P4 => I(1,3,4,5,6)P5 + ADP + H+
Takes place in: nucleoplasm
Catalysed by: IPMK, inositol-1,3,4,6-tetrakisphosphate 5-kinase activity (EC 2.7.1.140, 2.7.1.151)
Where:
  I(1,3,4,6)P4 = myo-inositol 1,3,4,6-tetrakisphosphate(8-)
Evidence (PubMed): 16293229, 12223481
Follows, from another pathway: I(1,3,4,6)P4 transports from the cytosol to the nucleus
Next: step 8, step 5
Leads on, in another pathway, to: I(1,3,4,5,6)P5 transports from the nucleus to the cytosol

Step 5. I(1,3,4,5,6)P5 is phosphorylated to IP6 by IPPK (IP5-2K) in the nucleus
Reaction: I(1,3,4,5,6)P5 + ATP => IP6 + ADP + H+
Takes place in: nucleoplasm
Catalysed by: IPPK, inositol-1,3,4,5,6-pentakisphosphate 2-kinase activity (EC 2.7.1.158)
Where:
  IP6 = myo-inositol hexakisphosphate(12-)
Evidence (PubMed): 12084730, 17705785, 17702752
Next: step 6

Step 6. IP6 is phosphorylated to 5-PP-IP5 by IP6K1/2 in the nucleus
Reaction: IP6 + ATP => ADP + 5-PP-IP5
Takes place in: nucleoplasm
Catalysed by: IP6K1/2, inositol hexakisphosphate kinase activity
Where:
  5-PP-IP5 = 5-diphospho-1D-myo-inositol pentakisphosphate(13-)
  IP6K1/2 = any of IP6K1, IP6K2
Evidence (PubMed): 18355727, 17412958, 11502751
Follows, from another pathway: IP6 transports from the cytosol to the nucleus
Next: step 7
Leads on, in another pathway, to: 5-PP-IP5 transports from the nucleus to the cytosol

Step 7. 5-PP-IP5 is phosphorylated to 5-PPP-IP5 by IP6K1/2 in the nucleus
Reaction: 5-PP-IP5 + ATP => ADP + 5-PPP-IP5
Takes place in: nucleoplasm
Catalysed by: IP6K1/2, inositol 5-diphosphate pentakisphosphate 5-kinase activity (EC 2.7.1)
Where:
  5-PPP-IP5 = 5-triphospho-1D-myo-inositol 1,2,3,4,6-pentakisphosphate
Evidence (PubMed): 18355727, 11502751

Step 8. I(1,3,4,5,6)P5 is phosphorylated to 5-PP-IP4 by IP6K1/2 in the nucleus
Reaction: I(1,3,4,5,6)P5 + ATP => 5-PP-IP4 + ADP
Takes place in: nucleoplasm
Catalysed by: IP6K1/2, inositol-1,3,4,5,6-pentakisphosphate kinase activity (EC 2.7.4.21)
Where:
  5-PP-IP4 = 5-diphospho-1D-myo-inositol 1,3,4,6-tetrakisphosphate(11-)
Evidence (PubMed): 18355727, 11502751, 10827188
Next: step 9
Leads on, in another pathway, to: 5-PP-IP4 transports from the nucleus to the cytosol

Step 9. 5-PP-IP4 is phosphorylated to 1,5-(PP)2-IP3 by IP6K1/2 in the nucleus
Reaction: 5-PP-IP4 + ATP => 1,5-(PP)2-IP3 + ADP
Takes place in: nucleoplasm
Catalysed by: IP6K1/2, diphosphoinositol tetrakisphosphate kinase activity (EC 2.7.1)
Where:
  1,5-(PP)2-IP3 = 1,5-bis(diphospho)-1D-myo-inositol 3,4,6-trisphosphate
Evidence (PubMed): 18355727, 11502751, 10827188

Step 10. 1-PP-IP5 is phosphorylated to 1,5-(PP)2-IP4 by IP6K1/2 in the nucleus
Reaction: H+ + ATP + 1-PP-IP5 => 1,5-(PP)2-IP4 + ADP
Takes place in: nucleoplasm
Catalysed by: IP6K1/2, diphosphoinositol pentakisphosphate kinase activity
Where:
  1-PP-IP5 = 1-diphospho-1D-myo-inositol 2,3,4,5,6-pentakisphosphate(13-)
  1,5-(PP)2-IP4 = 1,5-bis(diphospho)-1D-myo-inositol 2,3,4,6-tetrakisphosphate(13-)
Evidence (PubMed): 17412958, 11502751
Follows, from another pathway: 1/3-PP-IP5 transports from the cytosol to the nucleus
Leads on, in another pathway, to: (PP)2-IP4 transports from the nucleus to the cytosol

Members (4): IP6K1, IP6K2, IPMK, IPPK

These steps make up the pathway: Synthesis of IPs in the nucleus
Reactome R-CFA-1855191; GO: inositol phosphate metabolic process (GO:0043647)

Part of: Inositol phosphate metabolism

Evidence (PubMed): 18355727, 11331907, 17412958, 16293229, 16781889, 20359876, 12027805, 12223481, 11502751, 17943301, 10827188